Peptidoglycan degradation in Paramixta manurensis

Class: Cell wall degradation. Proteins placed by automatic annotation (unreviewed entries).

Member. Genes: mpaA (PMPD1_2300, A0A6M8U969)
  L-alanyl-gamma-D-glutamyl-meso-2,6-diaminopimelate + H2O = L-alanyl-D-glutamate + meso-2,6-diaminopimelate [RHEA:28398]
